Pathway: Phenylalanine, tyrosine and tryptophan biosynthesis - Gordonia jinghuaiqii
KEGG pathway gji00400
Organism: Gordonia jinghuaiqii (Prokaryotes > Bacteria > Actinomycetota > Gordonia)
Genes are placed on KEGG's reference pathway by orthology. The organism may not use every step.
Class: Metabolism > Amino acid metabolism

[Shikimate pathway, phosphoenolpyruvate + erythrose-4P => chorismate (module M00022, partly present)]
(1) Phosphoenolpyruvate + D-Erythrose 4-phosphate => 2-Dehydro-3-deoxy-D-arabino-heptonate 7-phosphate. Phosphoenolpyruvate + D-Erythrose 4-phosphate + H2O <=> 2-Dehydro-3-deoxy-D-arabino-heptonate 7-phosphate + Orthophosphate (R01826, EC 2.5.1.54). Catalysed by 3-deoxy-7-phosphoheptulonate synthase: H1R19_07945, H1R19_14655.
(2) 2-Dehydro-3-deoxy-D-arabino-heptonate 7-phosphate => 3-Dehydroquinate. 2-Dehydro-3-deoxy-D-arabino-heptonate 7-phosphate <=> 3-Dehydroquinate + Orthophosphate (R03083, EC 4.2.3.4). Catalysed by 3-dehydroquinate synthase: H1R19_11245.
(3) 3-Dehydroquinate <=> 3-Dehydroshikimate. 3-Dehydroquinate <=> 3-Dehydroshikimate + H2O (R03084, EC 4.2.1.10). Catalysed by 3-dehydroquinate dehydratase II: aroQ (H1R19_01115).
(4) 3-Dehydroshikimate <=> Shikimate. Reaction R02413. No gene is listed for this step.
(5) Shikimate => Shikimate 3-phosphate. ATP + Shikimate <=> ADP + Shikimate 3-phosphate (R02412, EC 2.7.1.71). Catalysed by shikimate kinase: H1R19_11240.
(6) Shikimate 3-phosphate <=> 5-O-(1-Carboxyvinyl)-3-phosphoshikimate. Phosphoenolpyruvate + Shikimate 3-phosphate <=> Orthophosphate + 5-O-(1-Carboxyvinyl)-3-phosphoshikimate (R03460, EC 2.5.1.19). Catalysed by 3-phosphoshikimate 1-carboxyvinyltransferase: aroA (H1R19_17185).
(7) 5-O-(1-Carboxyvinyl)-3-phosphoshikimate => Chorismate. 5-O-(1-Carboxyvinyl)-3-phosphoshikimate <=> Chorismate + Orthophosphate (R01714, EC 4.2.3.5). Catalysed by chorismate synthase: aroC (H1R19_11235).

[Tryptophan biosynthesis, chorismate => tryptophan (module M00023, partly present)]
(1) Chorismate => Anthranilate. Chorismate + Ammonia <=> Anthranilate + Pyruvate + H2O (R00985, EC 4.1.3.27). Catalysed by anthranilate synthase component I: H1R19_14230. Alternatively: Chorismate + L-Glutamine <=> Anthranilate + Pyruvate + L-Glutamate (R00986, EC 4.1.3.27). Catalysed by anthranilate synthase component I: H1R19_14230.
(2) Anthranilate <=> N-(5-Phospho-D-ribosyl)anthranilate. N-(5-Phospho-D-ribosyl)anthranilate + Diphosphate <=> Anthranilate + 5-Phospho-alpha-D-ribose 1-diphosphate (R01073, EC 2.4.2.18). Catalysed by anthranilate phosphoribosyltransferase: trpD (H1R19_14735).
(3) N-(5-Phospho-D-ribosyl)anthranilate <=> 1-(2-Carboxyphenylamino)-1-deoxy-D-ribulose 5-phosphate (R03509, EC 5.3.1.24). Catalysed by phosphoribosyl isomerase A: priA (H1R19_14255).
(4) 1-(2-Carboxyphenylamino)-1-deoxy-D-ribulose 5-phosphate <=> Indoleglycerol phosphate. 1-(2-Carboxyphenylamino)-1-deoxy-D-ribulose 5-phosphate <=> Indoleglycerol phosphate + CO2 + H2O (R03508, EC 4.1.1.48). Catalysed by indole-3-glycerol phosphate synthase: trpC (H1R19_14220).
(5) Indoleglycerol phosphate <=> L-Tryptophan. L-Serine + Indoleglycerol phosphate <=> L-Tryptophan + D-Glyceraldehyde 3-phosphate + H2O (R02722, EC 4.2.1.20). Catalysed by tryptophan synthase alpha chain: H1R19_14210; tryptophan synthase beta chain: trpB (H1R19_14215); tryptophan synthase beta chain: H1R19_22595.

[Phenylalanine biosynthesis, chorismate => phenylpyruvate => phenylalanine (module M00024, partly present)]
(1) Chorismate <=> Prephenate (R01715, EC 5.4.99.5). Catalysed by chorismate mutase: H1R19_06550.
(2) Prephenate => Phenylpyruvate. Prephenate <=> Phenylpyruvate + H2O + CO2 (R01373, EC 4.2.1.51). Catalysed by prephenate dehydratase: pheA (H1R19_00795).
(3) Phenylpyruvate <=> L-Phenylalanine. L-Phenylalanine + 2-Oxoglutarate <=> Phenylpyruvate + L-Glutamate (R00694, EC 2.6.1.9). Catalysed by histidinol-phosphate aminotransferase: hisC (H1R19_01425), H1R19_06530, H1R19_14275, H1R19_14965.

[Tyrosine biosynthesis, chorismate => HPP => tyrosine (module M00025, partly present)]
(1) Chorismate <=> Prephenate. Reaction R01715 (H1R19_06550), as in step 1 of module M00024.
(2) Prephenate <=> 3-(4-Hydroxyphenyl)pyruvate. Prephenate + NAD+ <=> 3-(4-Hydroxyphenyl)pyruvate + CO2 + NADH + H+ (R01728, EC 1.3.1.12). Catalysed by prephenate dehydrogenase: H1R19_01535.
(3) 3-(4-Hydroxyphenyl)pyruvate <=> L-Tyrosine. L-Tyrosine + 2-Oxoglutarate <=> 3-(4-Hydroxyphenyl)pyruvate + L-Glutamate (R00734, EC 2.6.1.9). Catalysed by histidinol-phosphate aminotransferase: hisC, H1R19_06530, H1R19_14275, H1R19_14965.

[Further reactions]
* L-Arogenate => L-Phenylalanine. L-Arogenate <=> L-Phenylalanine + H2O + CO2 (R00691, EC 4.2.1.51). Catalysed by prephenate dehydratase: pheA.
* Indoleglycerol phosphate <=> Indole. Indoleglycerol phosphate <=> Indole + D-Glyceraldehyde 3-phosphate (R02340, EC 4.2.1.20). Catalysed by tryptophan synthase alpha chain: H1R19_14210; tryptophan synthase beta chain: trpB; tryptophan synthase beta chain: H1R19_22595.
* Indole => L-Tryptophan. L-Serine + Indole <=> L-Tryptophan + H2O (R00674, EC 4.2.1.20). Catalysed by tryptophan synthase alpha chain: H1R19_14210; tryptophan synthase beta chain: trpB; tryptophan synthase beta chain: H1R19_22595.
